Organism: Liparis tanakae. Proteins placed by automatic annotation (unreviewed entries).

Other members. Genes: CX6C1 (EYF80_061158, A0A4Z2EJS1), Cox7c (EYF80_036763, A0A4Z2GJU8), EYF80_031637 (A0A4Z2GZU0), COX8A (EYF80_027739, A0A4Z2H8S0), COX5A_0 (EYF80_025745, A0A4Z2HGQ5), EYF80_020299 (A0A4Z2HVZ0), COX6A_1 (EYF80_019109, A0A4Z2I0B7), COX41 (EYF80_014847, A0A4Z2IA25), COX5A_1 (EYF80_007624, A0A4Z2IWS3)

Pathway: oxidative phosphorylation (energy metabolism) in Liparis tanakae.
